Fatty acid biosynthesis in Dokdonia pacifica

Class: Lipid metabolism. Proteins placed by automatic annotation (unreviewed entries).

Member: beta-ketoacyl-[acyl-carrier-protein] synthase III (EC 2.3.1.180). Genes: fabH (SAMN06265376_103268, A0A238ZJ92), fabH (SAMN06265376_104398, A0A239AFL5)
  malonyl-[ACP] + acetyl-CoA + H(+) = 3-oxobutanoyl-[ACP] + CO2 + CoA [RHEA:12080]
Member: 3-oxoacyl-[acyl-carrier-protein] reductase (EC 1.1.1.100). Genes: SAMN06265376_102126 (A0A238YJW6)
  a (3R)-hydroxyacyl-[ACP] + NADP(+) = a 3-oxoacyl-[ACP] + NADPH + H(+) [RHEA:17397]
Member: beta-ketoacyl-[acyl-carrier-protein] synthase I (EC 2.3.1.41); beta-ketoacyl-[acyl-carrier-protein] synthase II (EC 2.3.1.179). Genes: SAMN06265376_101977 (A0A238WDQ7)
  a fatty acyl-[ACP] + malonyl-[ACP] + H(+) = a 3-oxoacyl-[ACP] + holo-[ACP] + CO2 [RHEA:22836]
  (9Z)-hexadecenoyl-[ACP] + malonyl-[ACP] + H(+) = 3-oxo-(11Z)-octadecenoyl-[ACP] + holo-[ACP] + CO2 [RHEA:55040]
Other members. Genes: acpP (SAMN06265376_101976, A0A238WEI4), SAMN06265376_104399 (A0A239AH88)
